One subsystem of EMBL GEMs Bacillus tuaregi Marseille P2489, a genome-scale metabolic model of Bacillus tuaregi Marseille P2489: 8 reactions and 6 genes.
The model file names no subsystems; reactions are grouped by the subsystem or pathway that their identifiers have in BiGG, VMH, KEGG or MetaCyc, so a group may be only a fragment of its pathway.

- ATP + CO2 + Ammonium <-> ADP + Carbamoyl phosphate + 2 H+ in the cytosol. Carbamate kinase (EC 2.7.2.2), encoded by WP_071392798.1.
- Ubiquinol-8 [cytosol] + Nitrate [periplasm] -> Ubiquinone-8 [cytosol] + H2O [periplasm] + Nitrite [periplasm]. Nitrate reductase (Ubiquinol-8), no gene assigned.
- 3 Ubiquinol-8 [cytosol] + 2 H+ [periplasm] + Nitrite [periplasm] -> 3 Ubiquinone-8 [cytosol] + 2 H2O [periplasm] + Ammonium [periplasm]. Nitrite Reductase (Ubiquinole-8, periplasm), no gene assigned.
- Nicotinamide adenine dinucleotide - reduced + 2 Nitric oxide + 2 O2 -> H+ + Nicotinamide adenine dinucleotide + 2 Nitrate in the cytosol. Nitric oxide dioxygenase (EC 1.14.12.17), encoded by WP_071395250.1.
- Nicotinamide adenine dinucleotide phosphate - reduced + 2 Nitric oxide + 2 O2 -> H+ + Nicotinamide adenine dinucleotide phosphate + 2 Nitrate in the cytosol. Nitric oxide dioxygenase (EC 1.14.12.17), encoded by WP_071395250.1.
- 2 H+ + 2 Nitric oxide + 2 Rubredoxin reduced -> H2O + Nitrous oxide + 2 Rubredoxin oxidized in the cytosol. Nitric oxide reductase (rubredoxin), encoded by WP_071393156.1 and WP_071393158.1.
- H+ + Nitrous oxide + Nicotinamide adenine dinucleotide - reduced -> H2O + Nicotinamide adenine dinucleotide + Nitrogen in the cytosol. Nitrous oxide reductase (nadh) (EC 1.7.99.6), encoded by WP_071395550.1.
- Menaquinol 8 [cytosol] + 2 Nitric oxide [periplasm] -> Menaquinone 8 [cytosol] + H2O [periplasm] + Nitrous oxide [periplasm]. Nitric Oxide reductase (cytochrome b) periplasmic, encoded by WP_071394354.1.

Genes: WP_071392798.1, WP_071395550.1, WP_071395250.1, WP_071393156.1, WP_071393158.1, WP_071394354.1

Subsystem: Nitrogen metabolism